Clusters of the STRING functional association network
Organism: Chloroflexus aurantiacus J-10-fl

Mixed, incl. Peptidase A31 family, and NADH metabolic process: Caur_0313, Caur_0316, Caur_1187, Caur_1188, Caur_1189, Caur_1209
Mixed, incl. Heme binding, and Molybdopterin cofactor binding: Caur_0023, Caur_0024, Caur_0025, ctaB, Caur_0206, Caur_0566, Caur_0567, Caur_0621, Caur_0622, Caur_0623, Caur_0624, Caur_0625, Caur_0626, Caur_0813, Caur_0845, Caur_0936, Caur_0980, Caur_1010, msrP, msrQ, Caur_2136, Caur_2137, Caur_2138, Caur_2139, Caur_2140, Caur_2141, Caur_2142, Caur_2143, Caur_2425, Caur_2426, Caur_2488, Caur_3002, Caur_3200, Caur_3201, Caur_3202
Mixed, incl. Heme binding, and NrfD family: Caur_0023, Caur_0024, Caur_0025, ctaB, Caur_0206, Caur_0566, Caur_0567, Caur_0621, Caur_0622, Caur_0623, Caur_0624, Caur_0625, Caur_0626, Caur_0813, Caur_0845, Caur_0936, Caur_1010, Caur_2136, Caur_2137, Caur_2138, Caur_2139, Caur_2140, Caur_2141, Caur_2142, Caur_2143, Caur_2425, Caur_2426, Caur_3200, Caur_3201, Caur_3202
Mixed, incl. Cytochrome-c oxidase activity, and Cytochrome c-like domain: ctaB, Caur_0206, Caur_0845, Caur_1010, Caur_2137, Caur_2138, Caur_2139, Caur_2140, Caur_2141, Caur_2142, Caur_2143, Caur_2425, Caur_2426
Cytochrome-c oxidase activity, and Cytochrome c7-like: Caur_2138, Caur_2141, Caur_2142, Caur_2143, Caur_2425, Caur_2426
Mixed, incl. NrfD family, and 4Fe-4S dicluster domain: Caur_0023, Caur_0024, Caur_0025, Caur_0621, Caur_0622, Caur_0623, Caur_0624, Caur_0625, Caur_0626, Caur_2136, Caur_3200, Caur_3201, Caur_3202
Mixed, incl. MoCo/4Fe-4S cofactor protein extended Tat translocation domain, and Cytochrome c7-like: Caur_0621, Caur_0622, Caur_0623, Caur_0624, Caur_0626, Caur_2136
Protein repair, and Cytochrome c: Caur_0980, msrP, msrQ, Caur_2488, Caur_3002
Mixed, incl. Nickel cation binding, and ATPase complex: Caur_2761, Caur_2762, Caur_2763, Caur_2764, Caur_2765, Caur_2766, Caur_2767, Caur_2768, Caur_2769, Caur_2770, Caur_2771, Caur_2773, hypA, Caur_2776
Ferredoxin hydrogenase activity, and NHL repeat: Caur_2764, Caur_2765, Caur_2767, Caur_2770, Caur_2771
Mixed, incl. L28p-like, and Ribosomal large subunit assembly: rplT, rplS, rpmE, rpmA, rplU
ATPase complex, and Nickel cation binding: Caur_2761, Caur_2762, Caur_2763, Caur_2773, hypA, Caur_2776
Glyoxylate and dicarboxylate metabolism, and Cysteine-rich domain: Caur_0064, Caur_0181, Caur_0182, Caur_0368, Caur_0619, Caur_0825, Caur_0826, Caur_0829, gpmI, Caur_1143, Caur_1144, Caur_1145, Caur_1146, Caur_1809, Caur_1856, Caur_2132, Caur_2133, Caur_2135, Caur_2810, Caur_2847, Caur_2937, Caur_2969, Caur_3641, Caur_3889
Glyoxylate and dicarboxylate metabolism, and Cysteine-rich domain: Caur_0181, Caur_0182, Caur_0368, Caur_0619, Caur_0825, Caur_0826, Caur_0829, Caur_1144, Caur_1145, Caur_1809, Caur_2132, Caur_2133, Caur_2135, Caur_2810, Caur_2969, Caur_3641, Caur_3889
Glyoxylate and dicarboxylate metabolism: Caur_0368, Caur_0619, Caur_0825, Caur_1144, Caur_1145, Caur_2132, Caur_2133, Caur_2135, Caur_2810, Caur_2969, Caur_3641, Caur_3889
FAD-linked oxidase-like, C-terminal: Caur_1144, Caur_1145, Caur_2132, Caur_2133, Caur_2135
Cysteine-rich domain, and 5-formyltetrahydrofolate cyclo-ligase-like domain superfamily: Caur_0181, Caur_0182, Caur_0826, Caur_0829, Caur_1809
Metalloenzyme, and RNA recognition motif domain: Caur_0064, gpmI, Caur_1856, Caur_2847, Caur_2937
Copper ion binding, and Cell pole: tpl, Caur_0627, Caur_0979, Caur_1570, Caur_1573, Caur_1950, Caur_1951, Caur_2144, Caur_2212, Caur_2581, Caur_3248
Copper ion binding, and Heme binding: Caur_0627, Caur_0979, Caur_2144, Caur_2212, Caur_2581, Caur_3248
Mixed, incl. DSBA-like thioredoxin domain, and YceI-like domain: Caur_0301, Caur_0302, lon-2, Caur_0304, Caur_0305, Caur_0306, Caur_0307, Caur_0309, Caur_0310, Caur_0467, Caur_1391, Caur_1821, Caur_1822, Caur_1823, Caur_1824, Caur_2997, Caur_2998, Caur_3028, Caur_3029, Caur_3166
Mixed, incl. Serine-type endopeptidase activity, and RNA ligase activity: Caur_0301, lon-2, Caur_0304, Caur_0305, Caur_0306, Caur_0307, Caur_0309, Caur_0310, Caur_2997, Caur_2998
Mixed, incl. Protein stabilization, and Found in ATP-dependent protease La (LON): lon-2, Caur_0304, Caur_0305, Caur_0306, Caur_0307
DSBA-like thioredoxin domain, and YceI-like domain: Caur_0302, Caur_0467, Caur_1391, Caur_1821, Caur_1822, Caur_1823, Caur_1824, Caur_3028, Caur_3029, Caur_3166
DSBA-like thioredoxin domain, and YceI-like domain: Caur_0302, Caur_0467, Caur_3028, Caur_3029, Caur_3166
His Kinase A (phosphoacceptor) domain, and Diguanylate cyclase: Caur_0031, Caur_0102, Caur_0238, Caur_0402, Caur_0410, Caur_0465, Caur_0466, Caur_0527, Caur_0528, Caur_0804, Caur_0857, Caur_0894, Caur_0960, Caur_1035, Caur_1137, Caur_1239, Caur_1383, Caur_1442, Caur_1584, Caur_1651, Caur_1770, Caur_1862, Caur_2056, Caur_2069, Caur_2094, Caur_2130, Caur_2225, Caur_2319, Caur_2497, Caur_2586, Caur_2646, Caur_2755, Caur_2816, Caur_2824, Caur_2977, Caur_3057, Caur_3058, Caur_3090, Caur_3099, Caur_3108, Caur_3274, Caur_3277, Caur_3473, Caur_3503, Caur_3514, Caur_3534, Caur_3535, Caur_3536, Caur_3589, Caur_3796, Caur_3798, Caur_3912
His Kinase A (phosphoacceptor) domain, and Diguanylate cyclase: Caur_0102, Caur_0238, Caur_0402, Caur_0410, Caur_0465, Caur_0466, Caur_0527, Caur_0528, Caur_0804, Caur_0894, Caur_0960, Caur_1035, Caur_1137, Caur_1239, Caur_1383, Caur_1442, Caur_1584, Caur_1651, Caur_1770, Caur_1862, Caur_2056, Caur_2069, Caur_2094, Caur_2130, Caur_2319, Caur_2497, Caur_2586, Caur_2646, Caur_2755, Caur_2816, Caur_2824, Caur_2977, Caur_3057, Caur_3058, Caur_3099, Caur_3108, Caur_3274, Caur_3277, Caur_3503, Caur_3534, Caur_3589, Caur_3796, Caur_3798, Caur_3912
PAS domain, and Signal transduction histidine kinase, dimerisation/phosphoacceptor domain: Caur_0102, Caur_0238, Caur_0402, Caur_0410, Caur_0465, Caur_0466, Caur_0528, Caur_0894, Caur_1035, Caur_1137, Caur_1239, Caur_1383, Caur_1442, Caur_1584, Caur_1651, Caur_1770, Caur_1862, Caur_2056, Caur_2069, Caur_2094, Caur_2130, Caur_2497, Caur_2586, Caur_2646, Caur_2755, Caur_2816, Caur_2824, Caur_2977, Caur_3057, Caur_3099, Caur_3108, Caur_3274, Caur_3277, Caur_3503, Caur_3534, Caur_3589, Caur_3796, Caur_3798, Caur_3912
His Kinase A (phosphoacceptor) domain, and Histidine kinase, N-terminal 7TM region: Caur_0102, Caur_0238, Caur_0402, Caur_0410, Caur_0465, Caur_0466, Caur_0894, Caur_1239, Caur_1383, Caur_1442, Caur_1651, Caur_1770, Caur_1862, Caur_2056, Caur_2069, Caur_2094, Caur_2130, Caur_2497, Caur_2586, Caur_2646, Caur_2755, Caur_2816, Caur_2824, Caur_3057, Caur_3099, Caur_3108, Caur_3503, Caur_3589, Caur_3796
His Kinase A (phosphoacceptor) domain, and Histidine kinase, N-terminal 7TM region: Caur_0102, Caur_0238, Caur_0402, Caur_0465, Caur_0466, Caur_0894, Caur_1239, Caur_1383, Caur_1651, Caur_1770, Caur_2056, Caur_2069, Caur_2094, Caur_2130, Caur_2497, Caur_2586, Caur_2816, Caur_2824, Caur_3057, Caur_3099, Caur_3108, Caur_3503, Caur_3589, Caur_3796
PAS-associated, C-terminal, and GAF domain: Caur_0102, Caur_0238, Caur_0402, Caur_0465, Caur_0466, Caur_0894, Caur_1239, Caur_1651, Caur_2056, Caur_2130, Caur_2497, Caur_2586, Caur_2816, Caur_2824, Caur_3057, Caur_3108, Caur_3503, Caur_3796
PAS-associated, C-terminal, and HTH domain AraC-type, conserved site: Caur_0238, Caur_0402, Caur_0465, Caur_0894, Caur_1651, Caur_2056, Caur_2130, Caur_2497, Caur_2816, Caur_2824, Caur_3057, Caur_3503, Caur_3796
PAC motif, and HTH domain AraC-type, conserved site: Caur_0238, Caur_0402, Caur_0894, Caur_3057, Caur_3503, Caur_3796
PAS fold-3, and Cyclase activity: Caur_0102, Caur_0466, Caur_1239, Caur_2586, Caur_3108
EAL domain, and PAC motif: Caur_0528, Caur_1035, Caur_2977, Caur_3274, Caur_3277, Caur_3534, Caur_3912
HD-GYP domain, and GAF domain: Caur_1140, Caur_1652, Caur_1677, Caur_1729, Caur_2838
Bacterial chemotaxis: Caur_0847, cheB, Caur_0849, Caur_0851, Caur_0855, Caur_1414, Caur_1469, Caur_1664, Caur_1666, Caur_1667, cheB-2, Caur_1670
CheW-like domain: cheB, Caur_0849, Caur_0851, Caur_0855, Caur_1667
RNA polymerase, and Transcription antitermination: rpoC, rpoB, nusG, rpoA-2, nusA
Two-component regulatory system, and His Kinase A (phosphoacceptor) domain: Caur_0109, Caur_0110, Caur_0192, Caur_0215, Caur_0460, Caur_0727, Caur_0854, Caur_0875, Caur_0876, Caur_0935, Caur_1387, Caur_1529, Caur_1668, Caur_1676, Caur_1771, Caur_1776, Caur_1832, Caur_1833, Caur_1874, Caur_2001, Caur_2064, Caur_2095, Caur_2433, Caur_2434, Caur_2436, Caur_2437, Caur_2756, Caur_2807, Caur_2863, Caur_2864, Caur_3036, Caur_3173, Caur_3174, Caur_3391, Caur_3392, Caur_3526, Caur_3527, Caur_3590, Caur_3797
